Organism: Chelonia mydas. Proteins placed by automatic annotation (unreviewed entries).

Member: aminocarboxymuconate-semialdehyde decarboxylase (EC 4.1.1.45). Genes: UY3_08089 (M7BC56)
  (2Z,4Z)-2-amino-3-carboxymuconate 6-semialdehyde + H(+) = 2-aminomuconate 6-semialdehyde + CO2 [RHEA:16557]

Pathway: quinolate metabolism (secondary metabolite metabolism) in Chelonia mydas.
